Biotin biosynthesis in Candidatus Pseudothioglobus singularis PS1

Class: Cofactor biosynthesis. Proteins placed by automatic annotation (unreviewed entries).

Sub-pathway: 7,8-diaminononanoate from 8-amino-7-oxononanoate (SAM route)
Step 1 of 1: adenosylmethionine--8-amino-7-oxononanoate transaminase (EC 2.6.1.62). Genes: bioA (W908_00815, A0A0M4M1F3)
  (8S)-8-amino-7-oxononanoate + S-adenosyl-L-methionine = S-adenosyl-4-methylsulfanyl-2-oxobutanoate + (7R,8S)-7,8-diammoniononanoate [RHEA:16861]

Sub-pathway: biotin from 7,8-diaminononanoate
Step 1 of 2: dethiobiotin synthase (EC 6.3.3.3). Genes: bioD (W908_08740, A0A0M3T2B9)
  (7R,8S)-7,8-diammoniononanoate + CO2 + ATP = (4R,5S)-dethiobiotin + ADP + phosphate + 3 H(+) [RHEA:15805]
  (7R,8S)-8-amino-7-(carboxyamino)nonanoate + ATP = (4R,5S)-dethiobiotin + ADP + phosphate + H(+) [RHEA:63684]
Step 2 of 2: biotin synthase (EC 2.8.1.6). Genes: bioB (W908_04010, A0A0M4L5A2)
  (4R,5S)-dethiobiotin + (sulfur carrier)-SH + 2 reduced [2Fe-2S]-[ferredoxin] + 2 S-adenosyl-L-methionine = (sulfur carrier)-H + biotin + 2 5'-deoxyadenosine + 2 L-methionine + 2 oxidized [2Fe-2S]-[ferredoxin] [RHEA:22060]

Not placed at a step:
Member: malonyl-[acyl-carrier protein] O-methyltransferase (EC 2.1.1.197). Genes: bioC (W908_01985, A0A0M3T1R8)
  malonyl-[ACP] + S-adenosyl-L-methionine = malonyl-[ACP] methyl ester + S-adenosyl-L-homocysteine [RHEA:17105]
